MapMan bin: Coenzyme metabolism > iron-sulfur cluster assembly machinery > mitochondrial ISC system > transfer phase > chaperone (HSCA)
Species: Marchantia polymorpha
Database: MapMan bin assignment (MapMan store resource 538)
Identifier: 7.11.2.2.5
Parent bin: Coenzyme metabolism > iron-sulfur cluster assembly machinery > mitochondrial ISC system > transfer phase

Genes assigned to this bin (1):
- mapoly0013s0060
